SRR22360831_bin.6 (ParkinsonLab/Chicken_microbiome): (R)-cysteate degradation
Organism: Candidatus Gallimonas intestinigallinarum
7 reactions and 2 genes.

reaction | equation | compartment | EC | gene rule | PMID
rxn00260_c0: L-Aspartate:2-oxoglutarate aminotransferase | 2-Oxoglutarate + L-Aspartate <-> L-Glutamate + Oxaloacetate | cytosol | 2.6.1.1 | k141_112927_1494_2639 or k141_77009_7938_6916 | -
rxn00493_c0: L-Phenylalanine:2-oxoglutarate aminotransferase | 2-Oxoglutarate + L-Phenylalanine <-> L-Glutamate + Phenylpyruvate | cytosol | 2.6.1.1, 2.6.1.57, 2.6.1.27 | k141_112927_1494_2639 or k141_77009_7938_6916 | -
rxn00527_c0: L-Tyrosine:2-oxoglutarate aminotransferase | 2-Oxoglutarate + L-Tyrosine <-> L-Glutamate + p-hydroxyphenylpyruvate | cytosol | 2.6.1.1 | k141_112927_1494_2639 or k141_77009_7938_6916 | -
rxn00647_c0: L-Cysteine:2-oxoglutarate aminotransferase | 2-Oxoglutarate + L-Cysteine <-> L-Glutamate + Mercaptopyruvate | cytosol | 2.6.1.1 | k141_112927_1494_2639 or k141_77009_7938_6916 | -
rxn01757_c0: L-Cysteate:2-oxoglutarate aminotransferase | 2-Oxoglutarate + L-Cysteate <-> L-Glutamate + 3-Sulfopyruvate | cytosol | 2.6.1.1 | k141_112927_1494_2639 or k141_77009_7938_6916 | -
rxn01906_c0: 3-Sulfino-L-alanine:2-oxoglutarate aminotransferase | 2-Oxoglutarate + 3-Sulfinoalanine <-> L-Glutamate + 3-Sulfinopyruvate | cytosol | 2.6.1.1 | k141_112927_1494_2639 or k141_77009_7938_6916 | -
rxn15507_c0: L-erythro-4-Hydroxyglutamate:2-oxoglutarate aminotransferase | 2-Oxoglutarate + (2S,4R)-2-amino-4-hydroxypentanedioate <-> L-Glutamate + (2R)-2-hydroxy-4-oxopentanedioate | cytosol | 2.6.1.1 | k141_112927_1494_2639 or k141_77009_7938_6916 | -